Phytyl-PP biosynthesis

Organism: Vigna angularis
Source: Plant Reactome R-VAN-1119602; GO: phytyl diphosphate biosynthetic process (GO:0033521)

Inferred computationally, by protein orthology, from the curated rice pathway; names of forms and residue numbers follow that pathway's proteins.

Part of: Secondary metabolism

Steps in order:

1. geranylgeranyl diphosphate+NADPH->dihydrogeranylgeranyl-PP+NADP+
Equation: geranylgeranyl diphosphate + NADPH → dihydrogeranylgeranyl-PP + NADP+
Compartment: plastid stroma
Catalysed by: LOC108323777, oxidoreductase activity, acting on the CH-CH group of donors, NAD or NADP as acceptor (EC 1.3.1)
Where:
  geranylgeranyl diphosphate = 2-trans,6-trans,10-trans-geranylgeranyl diphosphate
Followed by: step 2

2. dihydrogeranylgeranyl-PP+NADPH->tetrahydrogeranylgeranyl-PP+NADP+
Equation: NADPH + dihydrogeranylgeranyl-PP → tetrahydrogeranylgeranyl-PP + NADP+
Compartment: plastid stroma
Catalysed by: LOC108323777, oxidoreductase activity, acting on the CH-CH group of donors, NAD or NADP as acceptor (EC 1.3.1)
Followed by: step 3

3. tetrahydrogeranylgeranyl-PP+NADPH->phytyl-PP+NADP+
Equation: tetrahydrogeranylgeranyl-PP + NADPH → phytyl-PP + NADP+
Compartment: plastid stroma
Catalysed by: LOC108323777, oxidoreductase activity, acting on the CH-CH group of donors, NAD or NADP as acceptor (EC 1.3.1)
Where:
  phytyl-PP = (E)-3,7,11,15-tetramethylhexadec-2-en-1-yl diphosphate

Participating genes (1): LOC108323777